MapMan bin: Coenzyme metabolism > iron-sulfur cluster assembly machinery > plastidial SUF system > transfer phase > assembly factor (IBA57)
Species: Brassica rapa
Database: MapMan bin assignment (PLAZA 5.0)
Identifier: 7.11.1.2.4
Parent bin: Coenzyme metabolism > iron-sulfur cluster assembly machinery > plastidial SUF system > transfer phase

Genes assigned to this bin (1):
- BraA01t03106Z
